Organism: Rhizobium sophorae. Proteins placed by automatic annotation (unreviewed entries).

Sub-pathway: CMP-3-deoxy-D-manno-octulosonate from 3-deoxy-D-manno-octulosonate and CTP
Step 1 of 1: 3-deoxy-manno-octulosonate cytidylyltransferase (EC 2.7.7.38). Genes: kdsB (G9X64_11795, A0A7Y3S758)
  3-deoxy-alpha-D-manno-oct-2-ulosonate + CTP = CMP-3-deoxy-beta-D-manno-octulosonate + diphosphate [RHEA:23448]

Pathway: CMP-3-deoxy-D-manno-octulosonate biosynthesis (nucleotide-sugar biosynthesis) in Rhizobium sophorae.
